DTTP biosynthesis in Flavobacterium phragmitis

Class: Pyrimidine metabolism. Proteins placed by automatic annotation (unreviewed entries).

Member: thymidylate synthase (EC 2.1.1.45). Genes: thyA (SAMN05216297_106197, A0A1I1R139)
  dUMP + (6R)-5,10-methylene-5,6,7,8-tetrahydrofolate = 7,8-dihydrofolate + dTMP [RHEA:12104]
